Organism: Halobacillus trueperi. Proteins placed by automatic annotation (unreviewed entries).

Sub-pathway: 5-aminolevulinate from L-glutamyl-tRNA(Glu)
Step 1 of 2: glutamyl-tRNA reductase (EC 1.2.1.70). Genes: hemA (DYE48_04535, A0A3E0JD97)
  (S)-4-amino-5-oxopentanoate + tRNA(Glu) + NADP(+) = L-glutamyl-tRNA(Glu) + NADPH + H(+) [RHEA:12344]
Step 2 of 2: glutamate-1-semialdehyde 2,1-aminomutase (EC 5.4.3.8). Genes: hemL (DYE48_12890, A0A3E0J6P6), hemL (DYE48_04510, A0A3E0JDA1)
  (S)-4-amino-5-oxopentanoate = 5-aminolevulinate [RHEA:14265]

Sub-pathway: coproporphyrinogen-III from 5-aminolevulinate
Step 1 of 4: porphobilinogen synthase (EC 4.2.1.24). Genes: DYE48_04515 (A0A3E0JD16)
  2 5-aminolevulinate = porphobilinogen + 2 H2O + H(+) [RHEA:24064]
Step 3 of 4: uroporphyrinogen-III synthase (EC 4.2.1.75). Genes: DYE48_04520 (A0A3E0JCV6)
  hydroxymethylbilane = uroporphyrinogen III + H2O [RHEA:18965]
Step 4 of 4: uroporphyrinogen decarboxylase (EC 4.1.1.37). Genes: hemE (DYE48_19765, A0A3E0IZC6)
  uroporphyrinogen III + 4 H(+) = coproporphyrinogen III + 4 CO2 [RHEA:19865]

Pathway: protoporphyrin-IX biosynthesis (porphyrin-containing compound metabolism) in Halobacillus trueperi.
